A KEGG organism pathway
Organism: Halomonas halophila (Prokaryotes > Bacteria > other Gammaproteobacteria > Halomonas)
Derived from the reference map by orthology, which does not show that the pathway is active here.

Genes:
mfd (QWG60_07065): transcription-repair coupling factor [K03723; EC 5.6.2.4]
uvrA (QWG60_15295): excinuclease ABC subunit UvrA [K03701]
uvrB (QWG60_08190): excinuclease ABC subunit UvrB [K03702]
uvrC (QWG60_09765): excinuclease ABC subunit UvrC [K03703]
QWG60_10645: ATP-dependent helicase [K03657; EC 5.6.2.4]
uvrD (QWG60_16550): DNA helicase II [K03657; EC 5.6.2.4]
polA (QWG60_01500): DNA polymerase I [K02335; EC 2.7.7.7]
ligB (QWG60_01245): NAD-dependent DNA ligase LigB [K01972; EC 6.5.1.2]
ligA (QWG60_14050): NAD-dependent DNA ligase LigA [K01972; EC 6.5.1.2]
QWG60_01895: helicase C-terminal domain-containing protein [K10844; EC 5.6.2.3]

The pathway described above: Nucleotide excision repair - Halomonas halophila
KEGG pathway hhao03420
Class: Genetic Information Processing > Replication and repair
